Organism: Oryza sativa Japonica Group
Source: MapMan bin assignment (MapMan store resource 541)

Genes assigned to this bin (1):
- LOC4343975 (4-alpha-glucanotransferase DPE1, chloroplastic/amyloplastic-like)

MapMan bin: Carbohydrate metabolism > starch metabolism > degradation > hydrolysis and phosphorolysis > plastidial glucanotransferase (DPE1)
Identifier: 3.2.3.3.3
Parent bin: Carbohydrate metabolism > starch metabolism > degradation > hydrolysis and phosphorolysis
